Glutathione metabolism in Lactobacillus gasseri ERR2221406
Subsystem of AGORA2 Lactobacillus gasseri ERR2221406, a genome-scale metabolic model of Lactobacillus gasseri ERR2221406, version 2.01. It holds 4 reactions and 2 genes.
Reactions are grouped by the subsystem they have in other AGORA2 strains.

1. Alanyl Aminopeptidase (Cys-Gly) (AMPTASECG), EC 3.4.11.1, 3.4.11.2, 3.4.11.23, 3.4.13.-, 3.4.13.18
   L-cysteinylglycine + H2O => L-cysteine + Glycine  (cytoplasm)
   Genes: ERR2221406.contigs.RAST.CDS.1150 or ERR2221406.contigs.RAST.CDS.1194

2. Gamma-Glutamylcysteine Synthetase (GLUCYS), EC 6.3.2.2
   ATP + L-cysteine + L-glutamate => ADP + gamma-L-Glutamyl-L-cysteine + H+ + phosphate  (cytoplasm)

3. Glutathione Synthetase (GTHS), EC 6.3.2.3
   ATP + gamma-L-Glutamyl-L-cysteine + Glycine => ADP + Reduced glutathione + H+ + phosphate  (cytoplasm)

4. Gamma-glutamyltransferase (GGTA), EC 2.3.2.2
   L-cysteinylglycine + L-glutamate => Reduced glutathione + H2O  (cytoplasm)